Riboflavin biosynthesis in Levilactobacillus namurensis DSM 19117

Class: Cofactor biosynthesis. Proteins placed by automatic annotation (unreviewed entries).

Sub-pathway: 2-hydroxy-3-oxobutyl phosphate from D-ribulose 5-phosphate
Step 1 of 1: 3,4-dihydroxy-2-butanone-4-phosphate synthase (EC 4.1.99.12); GTP cyclohydrolase II (EC 3.5.4.25). Genes: ribA (FD30_GL000653, A0A0R1K972)
  D-ribulose 5-phosphate = (2S)-2-hydroxy-3-oxobutyl phosphate + formate + H(+) [RHEA:18457]
  GTP + 4 H2O = 2,5-diamino-6-hydroxy-4-(5-phosphoribosylamino)-pyrimidine + formate + 2 phosphate + 3 H(+) [RHEA:23704]

Sub-pathway: 5-amino-6-(D-ribitylamino)uracil from GTP
Step 2 of 4: diaminohydroxyphosphoribosylaminopyrimidine deaminase (EC 3.5.4.26); 5-amino-6-(5-phosphoribosylamino)uracil reductase (EC 1.1.1.193). Genes: FD30_GL000655 (A0A0R1K0N5)
  2,5-diamino-6-hydroxy-4-(5-phosphoribosylamino)-pyrimidine + H2O + H(+) = 5-amino-6-(5-phospho-D-ribosylamino)uracil + NH4(+) [RHEA:21868]
  5-amino-6-(5-phospho-D-ribitylamino)uracil + NADP(+) = 5-amino-6-(5-phospho-D-ribosylamino)uracil + NADPH + H(+) [RHEA:17845]

Sub-pathway: riboflavin from 2-hydroxy-3-oxobutyl phosphate and 5-amino-6-(D-ribitylamino)uracil
Step 1 of 2: 6,7-dimethyl-8-ribityllumazine synthase (EC 2.5.1.78). Genes: ribH (FD30_GL000652, A0A0R1K773)
  (2S)-2-hydroxy-3-oxobutyl phosphate + 5-amino-6-(D-ribitylamino)uracil = 6,7-dimethyl-8-(1-D-ribityl)lumazine + phosphate + 2 H2O + H(+) [RHEA:26152]
